86105.3 (emmamglass/ProbioticsAndWomensHealth): Fatty acid elongation
Organism: Candidatus Jidaibacter acanthamoebae
16 reactions and 5 genes.
The model file names no subsystems; reactions are grouped by the subsystem or pathway that their identifiers have in BiGG, VMH, KEGG or MetaCyc, so a group may be only a fragment of its pathway.
The model names genes by KEGG entries, such as cpau:EHF44_27625. These are probably homologs, not this organism's own genes.

- NADH + H+ + 3-Oxopalmitoyl-CoA ⇌ NAD + (S)-3-Hydroxyhexadecanoyl-CoA in the cytosol. 3-Hydroxyacyl-Coa Dehydrogenase (C16:0) (EC 1.1.1.211, 1.1.1.35), encoded by cpau:EHF44_27625.
- (S)-3-Hydroxyhexadecanoyl-CoA ⇌ (2E)-Hexadecenoyl-CoA + H2O in the cytosol. Enoyl-Coa Hydratase (C16:0) (EC 4.2.1.17, 4.2.1.74), encoded by dex:HWD60_13890.
- 3-Oxooctanoyl-CoA + NADH + H+ ⇌ (S)-Hydroxyoctanoyl-CoA + NAD in the cytosol. 3-Hydroxyacyl-Coa Dehydrogenase (C8:0) (EC 1.1.1.211, 1.1.1.35), encoded by cpau:EHF44_27625.
- (S)-Hydroxyoctanoyl-CoA ⇌ (2E)-Octenoyl-CoA + H2O in the cytosol. Enoyl-Coa Hydratase (C8:0) (EC 4.2.1.17, 4.2.1.74), encoded by dex:HWD60_13890.
- 3-Oxodecanoyl-CoA + NADH + H+ ⇌ (S)-Hydroxydecanoyl-CoA + NAD in the cytosol. 3-Hydroxyacyl-Coa Dehydrogenase (C10:0) (EC 1.1.1.211, 1.1.1.35), encoded by cpau:EHF44_27625.
- (S)-Hydroxydecanoyl-CoA ⇌ (2E)-Decenoyl-CoA + H2O in the cytosol. Enoyl-Coa Hydratase (C10:0) (EC 4.2.1.17, 4.2.1.74), encoded by dex:HWD60_13890.
- 3-Oxododecanoyl-CoA + NADH + H+ ⇌ (S)-3-Hydroxydodecanoyl-CoA + NAD in the cytosol. 3-Hydroxyacyl-Coa Dehydrogenase (C12:0) (EC 1.1.1.211, 1.1.1.35), encoded by cpau:EHF44_27625.
- (S)-3-Hydroxydodecanoyl-CoA ⇌ (2E)-Dodecenoyl-CoA + H2O in the cytosol. Enoyl-Coa Hydratase (C12:0) (EC 4.2.1.17, 4.2.1.74), encoded by dex:HWD60_13890.
- 3-Oxotetradecanoyl-CoA + NADH + H+ ⇌ (S)-3-Hydroxytetradecanoyl-CoA + NAD in the cytosol. 3-Hydroxyacyl-Coa Dehydrogenase (C14:0) (EC 1.1.1.211, 1.1.1.35), encoded by cpau:EHF44_27625.
- (S)-3-Hydroxytetradecanoyl-CoA ⇌ (2E)-Tetradecenoyl-CoA + H2O in the cytosol. Enoyl-Coa Hydratase (C14:0) (EC 4.2.1.17, 4.2.1.74), encoded by dex:HWD60_13890.
- Butyryl-CoA + Acetyl-CoA ⇌ CoA + 3-Oxohexanoyl-CoA in the cytosol. Acetyl-Coa C-Acyltransferase, Putative / 3-Ketoacyl-Coa Thiolase, Putative (EC 2.3.1.16, 2.3.1.9), encoded by eaa:I862_06985.
- 3-Oxohexanoyl-CoA + NADH + H+ ⇌ (S)-Hydroxyhexanoyl-CoA + NAD in the cytosol. 3-Hydroxyacyl-Coa Dehydrogenase (C6:0) (EC 1.1.1.211, 1.1.1.35), encoded by cpau:EHF44_27625.
- (S)-Hydroxyhexanoyl-CoA ⇌ (2E)-Hexenoyl-CoA + H2O in the cytosol. Enoyl-Coa Hydratase (C6:0) (EC 4.2.1.-, 4.2.1.17, 4.2.1.74), encoded by dex:HWD60_13890.
- (R)-3-Hydroxyacyl-CoA + NADP ⇌ 3-Oxoacyl-CoA + NADPH + H+ in the cytosol. (3R)-3-Hydroxyacyl-CoA:NADP+ oxidoreductase (EC 1.1.1.330, 1.1.1.36), encoded by eaa:I862_06990.
- H2O + Palmitoyl-CoA → CoA + H+ + Palmitate in the cytosol. Palmitoyl-Coa Deacylase (EC 3.1.2.2, 3.1.2.22), encoded by acy:Anacy_0853.
- (S)-3-Hydroxyacyl-CoA ⇌ trans-2-Enoyl-CoA + H2O in the cytosol. (3S)-3-Hydroxyacyl-CoA hydro-lyase (EC 4.2.1.-, 4.2.1.134, 4.2.1.17), encoded by dex:HWD60_13890.

Genes: cpau:EHF44_27625, eaa:I862_06985, eaa:I862_06990, acy:Anacy_0853, dex:HWD60_13890